L-phenylalanine biosynthesis in Vagococcus martis

Class: Amino-acid biosynthesis. Proteins placed by automatic annotation (unreviewed entries).

Sub-pathway: phenylpyruvate from prephenate
Step 1 of 1: prephenate dehydratase (EC 4.2.1.51). Genes: pheA (BW731_11855, A0A1V4DKF2)
  prephenate + H(+) = 3-phenylpyruvate + CO2 + H2O [RHEA:21648]
